Urea degradation in Lachnellula cervina

Class: Nitrogen metabolism. Proteins placed by automatic annotation (unreviewed entries).

Sub-pathway: CO(2) and NH(3) from urea (urease route)
Step 1 of 1: urease (EC 3.5.1.5). Genes: ure1 (LCER1_G002682, A0A7D8UWZ3)
  urea + 2 H2O + H(+) = hydrogencarbonate + 2 NH4(+) [RHEA:20557]
